Gemmobacter-aquarius (paromita98/RECONSTRUCTION-OF-GENOME-SCALE-METABOLIC-MODEL): succinate to cytochrome c oxidase via plastocyanin
Organism: Paragemmobacter aquarius
7 reactions and 9 genes.

1. Ferrocytochrome-c:oxygen oxidoreductase (rxn00058_c0), EC 1.9.3.1
   4 H+ + O2 + 4 Cytochrome c2+ => 2 H2O + 4 Cytochrome c3+  (cytosol)
   Genes: (NZ_CP028918_1_1329977_1330735 or NZ_CP028918_1_3045748_3045026) and NZ_CP028918_1_1332590_1333384 and (NZ_CP028918_1_2343820_2345460 or NZ_CP028918_1_2760105_2757574 or NZ_CP028918_1_2904531_2902897 or NZ_CP028918_1_3047102_3045765)

2. fumarate reductase (rxn08527_c0), EC 1.3.5.1
   Fumarate + Menaquinol 8 => Succinate + Menaquinone 8  (cytosol)
   Genes: NZ_CP028918_1_2706923_2706237

3. fumarate reductase complex (i.e. FRD, involved in anaerobic respiration, repressed in aerobic respiration) (rxn09272_c0), EC 1.3.5.1
   Succinate + Ubiquinone-8 => Fumarate + Ubiquinol-8  (cytosol)
   Genes: NZ_CP028918_1_2706923_2706237 or NZ_CP028918_1_2709538_2707760

4. fumarate reductase (rxn08528_c0), EC 1.3.5.1
   Fumarate + 2-Demethylmenaquinol 8 => Succinate + 2-Demethylmenaquinone 8  (cytosol)
   Genes: NZ_CP028918_1_2706923_2706237

5. Succinic dehydrogenase (rxn09417_c0), EC 1.3.5.1
   Succinate + Ubiquinone-6 => Fumarate + Ubiquinol-6  (cytosol)
   Genes: NZ_CP028918_1_2706923_2706237 or NZ_CP028918_1_2709538_2707760

6. succinate dehydrogenase (menaquinol 7:0 proton) (rxn13706_c0), EC 1.3.5.1
   Fumarate [cytosol] + mql7 [extracellular space] <=> Succinate [cytosol] + Menaquinone 7 [extracellular space]
   Genes: NZ_CP028918_1_2706923_2706237

7. succinate dehydrogenase (methylmenaquinol 7: 0proton) (rxn13707_c0), EC 1.3.5.1
   Fumarate [cytosol] + methymenaquinol 7 [extracellular space] => Succinate [cytosol] + methylmenaquinone 7 [extracellular space]
   Genes: NZ_CP028918_1_2706923_2706237